Linoleic acid metabolism in Ostreococcus lucimarinus (strain CCE9901)
Subsystem of Path2Models BMID000000141000, a genome-scale metabolic model of Ostreococcus lucimarinus (strain CCE9901). It holds 3 reactions and 6 genes.
The model assigns no subsystems; reactions are grouped by the KEGG pathway of their KEGG reaction, so a group may be only a fragment of its pathway. Arrows are two-way because the pipeline did not curate directions.

reaction | equation | compartment | EC | gene rule | PMID
13-HODE:NAD+ oxidoreductase | H(+) + NADH(2-) + 13-KODE <-> NAD(+) + 13(S)-HODE | intracellular | - | OSTLU_24600 or OSTLU_36252 | -
linoleate, hydrogen-donor:oxygen oxidoreductase (D12-unsaturating) | H2O + crepenynate + an oxidized electron acceptor <-> AH2 + linoleate + dioxygen | intracellular | 1.14.99.33 | OSTLU_18582 or OSTLU_24150 | -
Phosphatidylcholine 2-acylhydrolase | linoleate + 1-acylglycerophosphocholine <-> a 1,2-diacyl-sn-glycero-3-phosphocholine + H2O | intracellular | 3.1.1.4 | OSTLU_4077 or OSTLU_41292 | -

Genes: OSTLU_24600, OSTLU_36252, OSTLU_4077, OSTLU_41292, OSTLU_18582, OSTLU_24150